Glycerol degradation via glycerol kinase pathway in Mesoplasma syrphidae

Class: Polyol metabolism. Proteins placed by automatic annotation (unreviewed entries).

Sub-pathway: sn-glycerol 3-phosphate from glycerol
Step 1 of 1: glycerol kinase (EC 2.7.1.30). Genes: glpK (CXP39_02135, A0A2K9BK09)
  glycerol + ATP = sn-glycerol 3-phosphate + ADP + H(+) [RHEA:21644]
